Csa14g064970 targets
Camelina sativa, PlantRegMap

Method: promoter motif matches that lie in conserved elements or pass the FunTFBS conservation filter

Targets with a functional binding site (FunTFBS) (217):
Csa18g030680, Csa11g070910, Csa12g029450, Csa07g060850, Csa12g014160, Csa02g059990, Csa16g050920, Csa03g002800, Csa19g014110, Csa18g024070, Csa04g025890, Csa10g002890, Csa00441s070, Csa11g020540, Csa08g057130, Csa01g023600, Csa17g001190, Csa18g037310, Csa05g012220, Csa09g092560, Csa09g002590, Csa13g022140, Csa06g026760, Csa02g073590, Csa12g036120,
Csa02g062910, Csa02g023310, Csa11g059600, Csa05g009680, Csa11g022780, Csa10g015140, Csa11g072400, Csa15g002100, Csa16g028480, Csa12g019280, Csa13g019780, Csa11g024280, Csa01g021740, Csa05g009460, Csa04g030570, Csa07g055130, Csa10g032470, Csa06g021310, Csa12g029300, Csa06g039470, Csa13g023240, Csa09g099500, Csa09g007180, Csa02g067480, Csa09g058190,
Csa04g030580, Csa13g047230, Csa17g023680, Csa09g098260, Csa02g012810, Csa06g021270, Csa12g023020, Csa14g042610, Csa04g029360, Csa17g035390, Csa16g056190, Csa17g001200, Csa11g084930, Csa01g011360, Csa13g034130, Csa11g045230, Csa02g044960, Csa02g067470, Csa15g007520, Csa17g035400, Csa14g018170, Csa04g039080, Csa13g052400, Csa04g033520, Csa16g053310,
Csa11g102600, Csa05g005690, Csa11g053990, Csa06g021280, Csa03g002810, Csa05g009580, Csa06g024890, Csa06g045110, Csa20g082220, Csa07g048340, Csa01g019740, Csa01g001590, Csa02g074340, Csa06g049810, Csa16g056030, Csa18g040540, Csa06g048150, Csa15g013970, Csa01g011370, Csa14g064500, Csa17g094370, Csa04g046870, Csa01g018210, Csa01g002030, Csa02g074260,
Csa04g015900, Csa01g017400, Csa11g016130, Csa08g010610, Csa19g008580, Csa11g012070, Csa04g029710, Csa16g007150, Csa16g050910, Csa10g012810, Csa11g014400, Csa00511s180, Csa13g052950, Csa19g005340, Csa04g039150, Csa10g023240, Csa18g029690, Csa11g005440, Csa08g056440, Csa06g043180, Csa19g013920, Csa12g082530, Csa04g049660, Csa02g049390, Csa04g050350,
Csa06g037080, Csa12g034270, Csa06g001350, Csa11g003550, Csa17g021340, Csa13g022130, Csa02g007900, Csa00441s060, Csa09g072260, Csa03g053440, Csa02g059140, Csa07g048330, Csa11g098900, Csa12g030650, Csa12g043080, Csa00510s020, Csa18g025700, Csa03g032440, Csa05g030600, Csa14g016210, Csa01g024560, Csa14g041860, Csa11g027590, Csa20g009660, Csa12g015790,
Csa12g047150, Csa10g006590, Csa11g014450, Csa07g034140, Csa02g048920, Csa01g006950, Csa12g020370, Csa01g023410, Csa14g004380, Csa19g022390, Csa08g008850, Csa13g009520, Csa06g027650, Csa08g034480, Csa11g083630, Csa05g094300, Csa14g062080, Csa07g038360, Csa15g026460, Csa19g003300, Csa12g030300, Csa01g030000, Csa10g006600, Csa16g015460, Csa07g010890,
Csa19g003120, Csa14g004370, Csa06g025380, Csa18g022870, Csa08g024170, Csa06g044990, Csa17g008940, Csa12g082250, Csa18g030690, Csa06g020620, Csa14g054450, Csa15g020210, Csa07g016280, Csa17g042050, Csa17g071220, Csa11g033270, Csa12g009940, Csa11g055240, Csa09g019790, Csa19g035950, Csa15g009960, Csa07g043120, Csa12g051510, Csa06g022180, Csa10g004570,
Csa17g079090, Csa08g007920, Csa09g070350, Csa05g041910, Csa16g046720, Csa19g008500, Csa10g006610, Csa18g039670, Csa09g048030, Csa01g012320, Csa15g002200, Csa03g039190, Csa12g003430, Csa04g055470, Csa04g057590, Csa20g051520, Csa15g007430
